Organism: Marinobacterium mangrovicola. Proteins placed by automatic annotation (unreviewed entries).

Sub-pathway: glutathione from L-cysteine and L-glutamate
Step 1 of 2: glutamate--cysteine ligase (EC 6.3.2.2). Genes: gshA (CLV83_3042, A0A4R1GGL8)
  L-cysteine + L-glutamate + ATP = gamma-L-glutamyl-L-cysteine + ADP + phosphate + H(+) [RHEA:13285]
Step 2 of 2: glutathione synthase (EC 6.3.2.3). Genes: gshB (CLV83_0078, A0A4R1H4D2)
  gamma-L-glutamyl-L-cysteine + glycine + ATP = glutathione + ADP + phosphate + H(+) [RHEA:13557]

Pathway: glutathione biosynthesis (sulfur metabolism) in Marinobacterium mangrovicola.
